# Steroid biosynthesis - Tomitella fengzijianii
KEGG pathway toy00100
Organism: Tomitella fengzijianii (Prokaryotes > Bacteria > Actinomycetota > Tomitella)
Derived from the reference map by orthology, which does not show that the pathway is active here.
Class: Metabolism > Lipid metabolism

Reactions:
* Obtusifoliol => 4alpha-Methyl-5alpha-ergosta-8,14,24(28)-trien-3beta-ol. Obtusifoliol + 3 [Reduced NADPH---hemoprotein reductase] + 3 Oxygen <=> 4alpha-Methyl-5alpha-ergosta-8,14,24(28)-trien-3beta-ol + Formate + 3 [Oxidized NADPH---hemoprotein reductase] + 4 H2O (R05731, EC 1.14.14.154). Catalysed by sterol 14alpha-demethylase: FO059_16600.
* Lanosterol => 4,4-Dimethyl-5alpha-cholesta-8,14,24-trien-3beta-ol. Lanosterol + 3 [Reduced NADPH---hemoprotein reductase] + 3 Oxygen <=> 4,4-Dimethyl-5alpha-cholesta-8,14,24-trien-3beta-ol + Formate + 3 [Oxidized NADPH---hemoprotein reductase] + 4 H2O (R05640, EC 1.14.14.154). Catalysed by sterol 14alpha-demethylase: FO059_16600.
* Lanosterol => 4,4-Dimethyl-5alpha-cholesta-8,14,24-trien-3beta-ol. Lanosterol + 6 Reduced ferredoxin + 6 H+ + 3 Oxygen <=> 4,4-Dimethyl-5alpha-cholesta-8,14,24-trien-3beta-ol + Formate + 6 Oxidized ferredoxin + 4 H2O (R12323, EC 1.14.15.36). Catalysed by sterol 14alpha-demethylase: FO059_16600.
